A KEGG organism pathway
Organism: Imperialibacter sp. tig00000051 (Prokaryotes > Bacteria > Bacteroidota > Imperialibacter)
Genes are placed on KEGG's reference pathway by orthology. The organism may not use every step.
Only part of this genome's gene assignments is listed here.

Reactions
  Acetyl-CoA <=> Acetoacetyl-CoA. 2 Acetyl-CoA <=> CoA + Acetoacetyl-CoA (R00238, EC 2.3.1.9). Catalysed by acetyl-CoA C-acetyltransferase: ACMVP2_22520.
  (S)-3-Hydroxy-3-methylglutaryl-CoA => Acetoacetate + Acetyl-CoA. (S)-3-Hydroxy-3-methylglutaryl-CoA <=> Acetyl-CoA + Acetoacetate (R01360, EC 4.1.3.4). Catalysed by hydroxymethylglutaryl-CoA lyase: ACMVP2_18520.
  Acetoacetyl-CoA <=> Acetoacetate. Acetoacetyl-CoA + Acetate <=> Acetoacetate + Acetyl-CoA (R01359, EC 2.8.3.8). Catalysed by acetate CoA/acetoacetate CoA-transferase alpha subunit: ACMVP2_17060.
  Succinate <=> Fumarate. Quinone + Succinate <=> Hydroquinone + Fumarate (R02164, EC 1.3.5.1). Catalysed by succinate dehydrogenase flavoprotein subunit: ACMVP2_18885.
  Pyruvate => (S)-2-Acetolactate. (S)-2-Acetolactate + CO2 <=> 2 Pyruvate (R00226, EC 2.2.1.6). Catalysed by acetolactate synthase I/III small subunit: ilvN (ACMVP2_01955).
  Butanoyl-CoA => Crotonoyl-CoA. Butanoyl-CoA + FAD <=> FADH2 + Crotonoyl-CoA (R01175, EC 1.3.8.1). Catalysed by butyryl-CoA dehydrogenase: ACMVP2_13300.
  Butanoyl-CoA <=> Butanoic acid. Butanoyl-CoA + Acetate <=> Butanoic acid + Acetyl-CoA (R01179, EC 2.8.3.8). Catalysed by acetate CoA/acetoacetate CoA-transferase alpha subunit: ACMVP2_17060.
  Crotonoyl-CoA <=> (S)-3-Hydroxybutanoyl-CoA. (S)-3-Hydroxybutanoyl-CoA <=> Crotonoyl-CoA + H2O (R03026, EC 4.2.1.17). Catalysed by 3-hydroxyacyl-CoA dehydrogenase / enoyl-CoA hydratase / 3-hydroxybutyryl-CoA epimerase: ACMVP2_11850.
  (S)-3-Hydroxybutanoyl-CoA <=> Acetoacetyl-CoA. (S)-3-Hydroxybutanoyl-CoA + NAD+ <=> Acetoacetyl-CoA + NADH + H+ (R01975, EC 1.1.1.35). Catalysed by 3-hydroxyacyl-CoA dehydrogenase / enoyl-CoA hydratase / 3-hydroxybutyryl-CoA epimerase: ACMVP2_11850.
  (S)-3-Hydroxybutanoyl-CoA <=> (R)-3-Hydroxybutanoyl-CoA (R03276, EC 5.1.2.3). Catalysed by 3-hydroxyacyl-CoA dehydrogenase / enoyl-CoA hydratase / 3-hydroxybutyryl-CoA epimerase: ACMVP2_11850.

Name of this pathway: Butanoate metabolism - Imperialibacter sp. tig00000051
KEGG pathway imp00650
Class: Metabolism > Carbohydrate metabolism
